Pathway: Glyoxylate and dicarboxylate metabolism - Thermoanaerobacter pseudethanolicus
KEGG pathway tpd00630
Organism: Thermoanaerobacter pseudethanolicus (Prokaryotes > Bacteria > Clostridia > Thermoanaerobacter)
Derived from the reference map by orthology, which does not show that the pathway is active here.
Class: Metabolism > Carbohydrate metabolism

[Propanoyl-CoA metabolism, propanoyl-CoA => succinyl-CoA (module M00741, partly present)]
(1) Propanoyl-CoA => (S)-Methylmalonyl-CoA. Reaction R01859. No gene is listed for this step.
(2) (S)-Methylmalonyl-CoA => (R)-Methylmalonyl-CoA. (R)-Methylmalonyl-CoA <=> (S)-Methylmalonyl-CoA (R02765, EC 5.1.99.1). Catalysed by methylmalonyl-CoA/ethylmalonyl-CoA epimerase: Teth39_0905.
(3) (R)-Methylmalonyl-CoA <=> Succinyl-CoA (R00833, EC 5.4.99.2). Catalysed by methylmalonyl-CoA mutase, N-terminal domain: Teth39_0902; methylmalonyl-CoA mutase, C-terminal domain: Teth39_0903.

[Further reactions]
(2S)-Ethylmalonyl-CoA <=> (2R)-Ethylmalonyl-CoA (R09979, EC 5.1.99.1). Catalysed by methylmalonyl-CoA/ethylmalonyl-CoA epimerase: Teth39_0905.
Glycine => L-Serine. 5,10-Methylenetetrahydrofolate + Glycine + H2O <=> Tetrahydrofolate + L-Serine (R00945, EC 2.1.2.1). Catalysed by glycine hydroxymethyltransferase: Teth39_0524.
Hydroxypyruvate => D-Glycerate. D-Glycerate + NAD+ <=> Hydroxypyruvate + NADH + H+ (R01388, EC 1.1.1.26). Catalysed by glyoxylate reductase: Teth39_0595, Teth39_0597.
Glycine => Ammonia. Glycine + Tetrahydrofolate + NAD+ <=> 5,10-Methylenetetrahydrofolate + Ammonia + CO2 + NADH + H+ (R01221, EC 1.4.1.27). Catalysed by glycine cleavage system P protein (glycine dehydrogenase) subunit 1: Teth39_1990; glycine cleavage system P protein (glycine dehydrogenase) subunit 2: Teth39_1991; dihydrolipoyl dehydrogenase: Teth39_0785, Teth39_1986; glycine cleavage system T protein (aminomethyltransferase): Teth39_1988; glycine cleavage system H protein: Teth39_1989.
Glycolate <=> Glyoxylate. Glycolate + NAD+ <=> Glyoxylate + NADH + H+ (R00717, EC 1.1.1.26). Catalysed by glyoxylate reductase: Teth39_0595, Teth39_0597.
L-Glutamate => L-Glutamine. ATP + L-Glutamate + Ammonia <=> ADP + Orthophosphate + L-Glutamine (R00253, EC 6.3.1.2). Catalysed by glutamine synthetase: Teth39_1496, Teth39_1666.
4-Hydroxy-2-oxoglutarate <=> Pyruvate + Glyoxylate (R00470, EC 4.1.3.42). Catalysed by 2-dehydro-3-deoxyphosphogluconate aldolase / (4S)-4-hydroxy-2-oxoglutarate aldolase: Teth39_1971, Teth39_1974, Teth39_2065, Teth39_2073.
N-Formylderivatives => Formate. L-Formylkynurenine + H2O <=> Formate + L-Kynurenine (R01959, EC 3.5.1.9). Catalysed by arylformamidase: Teth39_0977.

[Modules complete in this genome]
Glycine cleavage system (M00621)
